Organism: Secundilactobacillus mixtipabuli. Proteins placed by automatic annotation (unreviewed entries).

Sub-pathway: nicotinate D-ribonucleotide from nicotinate
Step 1 of 1: nicotinate phosphoribosyltransferase (EC 6.3.4.21). Genes: pncB_1 (IWT30_00422, A0A1Z5IA24), pncB_2 (IWT30_01831, A0A1Z5IDX8)
  5-phospho-alpha-D-ribose 1-diphosphate + nicotinate + ATP + H2O = nicotinate beta-D-ribonucleotide + ADP + phosphate + diphosphate [RHEA:36163]

Sub-pathway: deamido-NAD(+) from nicotinate D-ribonucleotide
Step 1 of 1: nicotinate-nucleotide adenylyltransferase (EC 2.7.7.18). Genes: nadD (IWT30_00324, A0A1Z5I9F4)
  nicotinate beta-D-ribonucleotide + ATP + H(+) = deamido-NAD(+) + diphosphate [RHEA:22860]

Sub-pathway: NAD(+) from deamido-NAD(+) (ammonia route)
Step 1 of 1: NAD(+) synthase (EC 6.3.1.5). Genes: nadE (IWT30_01830, A0A1Z5IDW9)
  deamido-NAD(+) + NH4(+) + ATP = AMP + diphosphate + NAD(+) + H(+) [RHEA:21188]

Pathway: NAD(+) biosynthesis (cofactor biosynthesis) in Secundilactobacillus mixtipabuli.
